Organism: Lactuca sativa
Source: LettuceCyc enzyme list, placed on PMN pathways by enzyme name (computationally predicted pathway/genome database)

Steps:
1. a 1,2-diacyl-sn-glycerol 3-diphosphate + H2O => a phosphatidate + phosphate + H+ (EC 3.6.1.75)
   enzyme: diacylglycerol pyrophosphate phosphatase, encoded by LSAT_1_V5_GN_5_2161, LSAT_1_V5_GN_0_21401, LSAT_1_V5_GN_3_62240, LSAT_1_V5_GN_8_42381
   follows step 5
2. a 1-phosphatidyl-1D-myo-inositol 4,5-bisphosphate + H2O => a 1,2-diacyl-sn-glycerol + D-myo-inositol (1,4,5)-trisphosphate + H+ (EC 3.1.4.11)
   enzyme: 1-phosphatidylinositol-4,5-bisphosphate phosphodiesterase, encoded by LSAT_1_V5_GN_5_150521, LSAT_1_V5_GN_5_171281, LSAT_1_V5_GN_3_46100, LSAT_1_V5_GN_9_61520, LSAT_1_V5_GN_8_12081, LSAT_1_V5_GN_8_12061, LSAT_1_V5_GN_8_12041, LSAT_1_V5_GN_8_70921, LSAT_1_V5_GN_8_70901, LSAT_1_V5_GN_8_124940, LSAT_1_V5_GN_2_123380, LSAT_1_V5_GN_2_123400
3. ATP + a 1,2-diacyl-sn-glycerol => H+ + a phosphatidate + ADP (EC 2.7.1.107)
   enzyme: diacylglycerol kinase, encoded by LSAT_1_V5_GN_2_57520, LSAT_1_V5_GN_0_25161, LSAT_1_V5_GN_2_56040, LSAT_1_V5_GN_5_87621, LSAT_1_V5_GN_5_21860, LSAT_1_V5_GN_4_68721, LSAT_1_V5_GN_4_182701, LSAT_1_V5_GN_4_46440, LSAT_1_V5_GN_5_40941, LSAT_1_V5_GN_5_6620, LSAT_1_V5_GN_7_82860, LSAT_1_V5_GN_0_36301, LSAT_1_V5_GN_7_26020, LSAT_1_V5_GN_7_28840, LSAT_1_V5_GN_7_51280, LSAT_1_V5_GN_7_88700, LSAT_1_V5_GN_7_51500, LSAT_1_V5_GN_1_123940, LSAT_1_V5_GN_3_138360, LSAT_1_V5_GN_3_136200, LSAT_1_V5_GN_8_65080, LSAT_1_V5_GN_8_104261, LSAT_1_V5_GN_4_110681, LSAT_1_V5_GN_0_13620
4. a phosphatidylcholine + H2O => a phosphatidate + choline + H+ (EC 3.1.4.4)
   enzyme: phosphatidylcholine cholineesterase, encoded by LSAT_1_V5_GN_2_6921, LSAT_1_V5_GN_4_37201, LSAT_1_V5_GN_2_108800, LSAT_1_V5_GN_5_95680, LSAT_1_V5_GN_4_143760, LSAT_1_V5_GN_5_102100, LSAT_1_V5_GN_5_132081, LSAT_1_V5_GN_4_90561, LSAT_1_V5_GN_5_95800, LSAT_1_V5_GN_5_171641, LSAT_1_V5_GN_5_133581, LSAT_1_V5_GN_7_11541, LSAT_1_V5_GN_7_52861, LSAT_1_V5_GN_6_76021, LSAT_1_V5_GN_6_89680, LSAT_1_V5_GN_7_6880, LSAT_1_V5_GN_3_4321, LSAT_1_V5_GN_3_135001, LSAT_1_V5_GN_3_21860, LSAT_1_V5_GN_3_4061, LSAT_1_V5_GN_1_44721, LSAT_1_V5_GN_1_33321, LSAT_1_V5_GN_9_21320, LSAT_1_V5_GN_8_28580, LSAT_1_V5_GN_8_82201, LSAT_1_V5_GN_8_84500, LSAT_1_V5_GN_2_75361
5. a phosphatidate + ATP <=> a 1,2-diacyl-sn-glycerol 3-diphosphate + ADP (EC 2.7.4)
   no enzyme is linked to this step in the database
   follows step 1, 3

Genes (67): LSAT_1_V5_GN_5_2161, LSAT_1_V5_GN_0_21401, LSAT_1_V5_GN_3_62240, LSAT_1_V5_GN_8_42381, LSAT_1_V5_GN_5_150521, LSAT_1_V5_GN_5_171281, LSAT_1_V5_GN_3_46100, LSAT_1_V5_GN_9_61520, LSAT_1_V5_GN_8_12081, LSAT_1_V5_GN_8_12061, LSAT_1_V5_GN_8_12041, LSAT_1_V5_GN_8_70921, LSAT_1_V5_GN_8_70901, LSAT_1_V5_GN_8_124940, LSAT_1_V5_GN_2_123380, LSAT_1_V5_GN_2_123400, LSAT_1_V5_GN_2_57520, LSAT_1_V5_GN_0_25161, LSAT_1_V5_GN_2_56040, LSAT_1_V5_GN_5_87621, LSAT_1_V5_GN_5_21860, LSAT_1_V5_GN_4_68721, LSAT_1_V5_GN_4_182701, LSAT_1_V5_GN_4_46440, LSAT_1_V5_GN_5_40941, LSAT_1_V5_GN_5_6620, LSAT_1_V5_GN_7_82860, LSAT_1_V5_GN_0_36301, LSAT_1_V5_GN_7_26020, LSAT_1_V5_GN_7_28840, LSAT_1_V5_GN_7_51280, LSAT_1_V5_GN_7_88700, LSAT_1_V5_GN_7_51500, LSAT_1_V5_GN_1_123940, LSAT_1_V5_GN_3_138360, LSAT_1_V5_GN_3_136200, LSAT_1_V5_GN_8_65080, LSAT_1_V5_GN_8_104261, LSAT_1_V5_GN_4_110681, LSAT_1_V5_GN_0_13620, LSAT_1_V5_GN_2_6921, LSAT_1_V5_GN_4_37201, LSAT_1_V5_GN_2_108800, LSAT_1_V5_GN_5_95680, LSAT_1_V5_GN_4_143760, LSAT_1_V5_GN_5_102100, LSAT_1_V5_GN_5_132081, LSAT_1_V5_GN_4_90561, LSAT_1_V5_GN_5_95800, LSAT_1_V5_GN_5_171641, LSAT_1_V5_GN_5_133581, LSAT_1_V5_GN_7_11541, LSAT_1_V5_GN_7_52861, LSAT_1_V5_GN_6_76021, LSAT_1_V5_GN_6_89680, LSAT_1_V5_GN_7_6880, LSAT_1_V5_GN_3_4321, LSAT_1_V5_GN_3_135001, LSAT_1_V5_GN_3_21860, LSAT_1_V5_GN_3_4061, LSAT_1_V5_GN_1_44721, LSAT_1_V5_GN_1_33321, LSAT_1_V5_GN_9_21320, LSAT_1_V5_GN_8_28580, LSAT_1_V5_GN_8_82201, LSAT_1_V5_GN_8_84500, LSAT_1_V5_GN_2_75361

The pathway described above is: phosphatidate metabolism, as a signaling molecule

Identifier: PWY-7039
Synonyms: PA metabolism
Pathway class: Phospholipid Biosynthesis
Evidence in the reference record: computational

Summary (from the reference record of this pathway):
Phosphatidate (PA) is an intermediate in structural lipid biosynthesis (see phospholipid biosynthesis II and triacylglycerol biosynthesis). PA has also emerged as an important second messenger in plants as it was known for animals. In plants, PA is rapidly and transiently generated in response to a number of biotic (pathogens) and abiotic (such as cold and salt stress) stimulates (reviewed in [PMID 16023886]). Using a so-called differential labeling method, it was shown that there are two pathways, the phospholipase C and diacylglycerol kinase pathway (PLC pathway), and the phospholipase D pathway (PLD pathway), that generate PA as a signaling molecule in response to environmental signals (reviewed in [PMID 19394438]). In the PLC pathway, phosphatidylinositol-4,5-bisphosphate, derived from phosphatidylinositol, is converted to diacylglycerol which is rapidly phosphorylated to PA. In the PLD pathway, PA is directly formed from structural lipid phosphatidylcholine. The two pathways are differentially activated in response to different stimulates [PMID 16023886]. Once formed, PA can be further converted to diacylglycerol pyrophosphate (DGPP) by PA kinase (reviewed in [PMID 16469533]). This is a possible mechanism in PA attenuation. Interestingly, mammals do not seem to have PA kinase activity.
